Protein homeostasis > ubiquitin-proteasome system > ubiquitin-fold protein conjugation > Cullin-based ubiquitylation complexes > CUL3-BTB E3 ubiquitin ligase complexes > BTB/POZ substrate adaptor activities > substate adaptor (BT)
Spirodela polyrhiza, MapMan bin assignment (MapMan store resource 545)

Identifier: 19.2.2.8.2.2.4
Parent bin: Protein homeostasis > ubiquitin-proteasome system > ubiquitin-fold protein conjugation > Cullin-based ubiquitylation complexes > CUL3-BTB E3 ubiquitin ligase complexes > BTB/POZ substrate adaptor activities

Genes assigned to this bin (1):
- spipo4g0036400
